One subsystem of EMBL GEMs Limnochorda pilosa HC45, a genome-scale metabolic model of Limnochorda pilosa HC45: 3 reactions and 4 genes.
The model file names no subsystems; reactions are grouped by the subsystem or pathway that their identifiers have in BiGG, VMH, KEGG or MetaCyc, so a group may be only a fragment of its pathway.

1. Alcohol dehydrogenase  glycerol  NADP, EC 1.1.1.72
   D-Glyceraldehyde + H+ + NADPH → Glycerol + NADP+  (cytosol)
   Genes: WP_068134234.1 or WP_068134625.1

2. Dihydroxyacetone kinase, EC 2.7.1.29
   ATP + Dihydroxyacetone → ADP + Dihydroxyacetone phosphate + H+  (cytosol)
   Genes: WP_082726156.1

3. D-Glyceraldehyde dehydrogenase, EC 1.2.1.3
   D-Glyceraldehyde + H2O + NAD+ → (R)-Glycerate + 2 H+ + NADH  (cytosol)
   Genes: WP_068138075.1

Subsystem: Glycerolipid metabolism